EMBL GEMs Thermophagus xiamenensis HS1: TCA cycle
Organism: Thermophagus xiamenensis HS1
4 reactions and 7 genes.
The model file names no subsystems; reactions are grouped by the subsystem or pathway that their identifiers have in BiGG, VMH, KEGG or MetaCyc, so a group may be only a fragment of its pathway.

1. 2-oxoglutarate synthase (rev), EC 1.2.7.3
   2-Oxoglutarate + CoA + H+ + Oxidized ferredoxin -> CO2 + Succinyl-CoA + Reduced ferredoxin  (cytosol)

2. Pyruvate carboxylase, EC 6.4.1.1
   ATP + Bicarbonate + Pyruvate -> ADP + H+ + Oxaloacetate + Phosphate  (cytosol)
   Genes: WP_010528156.1 or WP_010528269.1 or WP_010528860.1 or (WP_010528221.1 and WP_010528859.1)

3. Pyruvate dehydrogenase (dihydrolipoamide dehydrogenase) reversible, EC 1.8.1.4
   NAD+ + Dihydrolipoamide -> H+ + NADH + Lipoamide  (cytosol)
   Genes: WP_010526466.1 or WP_010528367.1

4. Oxoglutarate dehydrogenase (lipoamide), EC 1.2.4.2
   2-Oxoglutarate + H+ + Lipoamide <-> CO2 + S Succinyldihydrolipoamide  (cytosol)